Citric Acid Cycle in Croceibacter atlanticus HTCC2559
Subsystem of EMBL GEMs Croceibacter atlanticus HTCC2559, a genome-scale metabolic model of Croceibacter atlanticus HTCC2559. It holds 9 reactions and 12 genes.
The model file names no subsystems; reactions are grouped by the subsystem or pathway that their identifiers have in BiGG, VMH, KEGG or MetaCyc, so a group may be only a fragment of its pathway.

1. Oxoglutarate dehydrogenase (dihydrolipoamide S-succinyltransferase), EC 2.3.1.61
   Coenzyme A + S Succinyldihydrolipoamide -> Succinyl-CoA + Dihydrolipoamide  (cytosol)
   Genes: CA2559_RS07575

2. Succinyl-CoA synthetase (ADP-forming), EC 6.2.1.5
   ATP + Coenzyme A + Succinate <-> ADP + Phosphate + Succinyl-CoA  (cytosol)
   Genes: sucD and sucC

3. Fumarase, EC 4.2.1.2
   Fumarate + H2O <-> L-Malate  (cytosol)
   Genes: fumC

4. Malate dehydrogenase, EC 1.1.1.37
   L-Malate + Nicotinamide adenine dinucleotide <-> H+ + Nicotinamide adenine dinucleotide - reduced + Oxaloacetate  (cytosol)
   Genes: mdh

5. Citrate synthase, EC 2.3.3.3
   Acetyl-CoA + H2O + Oxaloacetate -> Citrate + Coenzyme A + H+  (cytosol)
   Genes: CA2559_RS05900

6. Aconitase, EC 4.2.1.3
   Citrate <-> Isocitrate  (cytosol)
   Genes: CA2559_RS00955

7. Isocitrate dehydrogenase (NADP), EC 1.1.1.42
   Isocitrate + Nicotinamide adenine dinucleotide phosphate <-> 2-Oxoglutarate + CO2 + Nicotinamide adenine dinucleotide phosphate - reduced  (cytosol)
   Genes: CA2559_RS06775

8. 2-Oxogluterate dehydrogenase, EC 2.3.1.61
   2-Oxoglutarate + Coenzyme A + Nicotinamide adenine dinucleotide -> CO2 + Nicotinamide adenine dinucleotide - reduced + Succinyl-CoA  (cytosol)
   Genes: CA2559_RS02020 and odhB and lpdA

9. 2 oxoglutarate decarboxylase, EC 4.1.1.71
   2-Oxoglutarate + H+ -> CO2 + Succinic semialdehyde  (cytosol)
   Genes: menD

Genes: CA2559_RS00955, CA2559_RS07575, CA2559_RS02020, odhB, lpdA, CA2559_RS05900, fumC, CA2559_RS06775, mdh, menD, sucD, sucC